MapMan bin: RNA biosynthesis (part 1 of 3)
Species: Lupinus albus
Database: MapMan bin assignment (PLAZA 5.0)
Identifier: 15
Child terms with annotated genes: RNA biosynthesis > DNA-dependent RNA polymerase (Pol) complexes (44); RNA biosynthesis > RNA polymerase I-dependent transcription (9); RNA biosynthesis > RNA polymerase II-dependent transcription (244); RNA biosynthesis > RNA polymerase III-dependent transcription (25); RNA biosynthesis > transcriptional regulation (2847); RNA biosynthesis > organelle machinery (79)

RNA biosynthesis > DNA-dependent RNA polymerase (Pol) complexes (44):
Lalb_Chr05g0214761 Lalb_Chr14g0365901 Lalb_Chr09g0330881 Lalb_Chr23g0268231 Lalb_Chr20g0121921 Lalb_Chr09g0321431 Lalb_Chr09g0324731 Lalb_Chr16g0382181 Lalb_Chr04g0264031 Lalb_Chr06g0161031 Lalb_Chr01g0000861 Lalb_Chr06g0169331 Lalb_Chr17g0338771 Lalb_Chr18g0058831 Lalb_Chr09g0325001 Lalb_Chr09g0328701 Lalb_Chr05g0225111 Lalb_Chr21g0304961 Lalb_Chr14g0371661 Lalb_Chr03g0040011 Lalb_Chr03g0032731 Lalb_Chr16g0377371 Lalb_Chr05g0219651 Lalb_Chr08g0237121 Lalb_Chr08g0244431
Lalb_Chr01g0007761 Lalb_Chr16g0384831 Lalb_Chr21g0317731 Lalb_Chr22g0357351 Lalb_Chr05g0216761 Lalb_Chr18g0057441 Lalb_Chr02g0153901 Lalb_Chr20g0119621 Lalb_Chr05g0228561 Lalb_Chr18g0059641 Lalb_Chr07g0194481 Lalb_Chr21g0317911 Lalb_Chr03g0035651 Lalb_Chr19g0130021 Lalb_Chr08g0234431 Lalb_Chr01g0003921 Lalb_Chr16g0380371 Lalb_Chr01g0008151 Lalb_Chr03g0032171

RNA biosynthesis > RNA polymerase I-dependent transcription (9):
Lalb_Chr01g0022221 Lalb_Chr05g0218931 Lalb_Chr05g0229501 Lalb_Chr08g0233321 Lalb_Chr09g0322521 Lalb_Chr09g0334501 Lalb_Chr14g0368981 Lalb_Chr15g0079851 Lalb_Chr16g0384501

RNA biosynthesis > RNA polymerase II-dependent transcription (244):
Lalb_Chr01g0000141 Lalb_Chr01g0002071 Lalb_Chr01g0003481 Lalb_Chr01g0004831 Lalb_Chr01g0007501 Lalb_Chr01g0009611 Lalb_Chr01g0012231 Lalb_Chr01g0013231 Lalb_Chr01g0013581 Lalb_Chr01g0015641 Lalb_Chr01g0019911 Lalb_Chr01g0020781 Lalb_Chr01g0022191 Lalb_Chr02g0145091 Lalb_Chr02g0146301 Lalb_Chr02g0147791 Lalb_Chr02g0152441 Lalb_Chr02g0154321 Lalb_Chr02g0155631 Lalb_Chr02g0156621 Lalb_Chr02g0159771 Lalb_Chr03g0026451 Lalb_Chr03g0028071 Lalb_Chr03g0031731 Lalb_Chr03g0032591
Lalb_Chr03g0036381 Lalb_Chr03g0037871 Lalb_Chr04g0249101 Lalb_Chr04g0253751 Lalb_Chr04g0254561 Lalb_Chr04g0256941 Lalb_Chr04g0257231 Lalb_Chr04g0258411 Lalb_Chr04g0258911 Lalb_Chr04g0259531 Lalb_Chr04g0260391 Lalb_Chr04g0262241 Lalb_Chr04g0262271 Lalb_Chr04g0262971 Lalb_Chr04g0263441 Lalb_Chr04g0264741 Lalb_Chr05g0211161 Lalb_Chr05g0215351 Lalb_Chr05g0215381 Lalb_Chr05g0218341 Lalb_Chr05g0218371 Lalb_Chr05g0222151 Lalb_Chr05g0224631 Lalb_Chr05g0228001 Lalb_Chr05g0229841
Lalb_Chr06g0163081 Lalb_Chr06g0165251 Lalb_Chr06g0165831 Lalb_Chr06g0166441 Lalb_Chr06g0168121 Lalb_Chr06g0168131 Lalb_Chr06g0169751 Lalb_Chr06g0169761 Lalb_Chr06g0170501 Lalb_Chr06g0173461 Lalb_Chr06g0176771 Lalb_Chr07g0178501 Lalb_Chr07g0178861 Lalb_Chr07g0180961 Lalb_Chr07g0181001 Lalb_Chr07g0181101 Lalb_Chr07g0181981 Lalb_Chr07g0184901 Lalb_Chr07g0184911 Lalb_Chr07g0186071 Lalb_Chr07g0190661 Lalb_Chr08g0230321 Lalb_Chr08g0232421 Lalb_Chr08g0233311 Lalb_Chr08g0233961
Lalb_Chr08g0233981 Lalb_Chr08g0234011 Lalb_Chr08g0234101 Lalb_Chr08g0235361 Lalb_Chr08g0236941 Lalb_Chr08g0237861 Lalb_Chr08g0238011 Lalb_Chr08g0239251 Lalb_Chr08g0240791 Lalb_Chr08g0242611 Lalb_Chr08g0243561 Lalb_Chr08g0243801 Lalb_Chr08g0245291 Lalb_Chr09g0321741 Lalb_Chr09g0321751 Lalb_Chr09g0321771 Lalb_Chr09g0325221 Lalb_Chr09g0325421 Lalb_Chr09g0325531 Lalb_Chr09g0327601 Lalb_Chr09g0328901 Lalb_Chr10g0091021 Lalb_Chr10g0091691 Lalb_Chr10g0092821 Lalb_Chr10g0094681
Lalb_Chr10g0095091 Lalb_Chr10g0096951 Lalb_Chr10g0096961 Lalb_Chr10g0099841 Lalb_Chr10g0100241 Lalb_Chr10g0101311 Lalb_Chr10g0103311 Lalb_Chr10g0106011 Lalb_Chr10g0106061 Lalb_Chr10g0106381 Lalb_Chr11g0063261 Lalb_Chr11g0063981 Lalb_Chr11g0064131 Lalb_Chr11g0064851 Lalb_Chr11g0066411 Lalb_Chr11g0067721 Lalb_Chr11g0068711 Lalb_Chr11g0074291 Lalb_Chr11g0074481 Lalb_Chr11g0075751 Lalb_Chr12g0197111 Lalb_Chr12g0197301 Lalb_Chr12g0197531 Lalb_Chr12g0197541 Lalb_Chr12g0199931
Lalb_Chr12g0202531 Lalb_Chr12g0204741 Lalb_Chr12g0205381 Lalb_Chr12g0207601 Lalb_Chr12g0210501 Lalb_Chr13g0290691 Lalb_Chr13g0294071 Lalb_Chr13g0294931 Lalb_Chr13g0296121 Lalb_Chr13g0298711 Lalb_Chr13g0300911 Lalb_Chr13g0301411 Lalb_Chr13g0301591 Lalb_Chr13g0302501 Lalb_Chr14g0364891 Lalb_Chr14g0365421 Lalb_Chr14g0365651 Lalb_Chr14g0365721 Lalb_Chr14g0368301 Lalb_Chr14g0370801 Lalb_Chr14g0371321 Lalb_Chr14g0373741 Lalb_Chr15g0079261 Lalb_Chr15g0083931 Lalb_Chr15g0088111
Lalb_Chr16g0377171 Lalb_Chr16g0377511 Lalb_Chr16g0380631 Lalb_Chr16g0380641 Lalb_Chr16g0383591 Lalb_Chr16g0383611 Lalb_Chr16g0383691 Lalb_Chr16g0387721 Lalb_Chr16g0389821 Lalb_Chr16g0390181 Lalb_Chr17g0338691 Lalb_Chr17g0339611 Lalb_Chr17g0341361 Lalb_Chr17g0341951 Lalb_Chr17g0342311 Lalb_Chr17g0343441 Lalb_Chr17g0347661 Lalb_Chr17g0347751 Lalb_Chr18g0048111 Lalb_Chr18g0049811 Lalb_Chr18g0051191 Lalb_Chr18g0056021 Lalb_Chr18g0056031 Lalb_Chr18g0056041 Lalb_Chr18g0057791
Lalb_Chr19g0124711 Lalb_Chr19g0125421 Lalb_Chr19g0125891 Lalb_Chr19g0126251 Lalb_Chr19g0129601 Lalb_Chr19g0132841 Lalb_Chr19g0132861 Lalb_Chr19g0137971 Lalb_Chr19g0138591 Lalb_Chr20g0107751 Lalb_Chr20g0108631 Lalb_Chr20g0111381 Lalb_Chr20g0113451 Lalb_Chr20g0114841 Lalb_Chr20g0115801 Lalb_Chr20g0115811 Lalb_Chr20g0116131 Lalb_Chr20g0118371 Lalb_Chr20g0119201 Lalb_Chr20g0119431 Lalb_Chr20g0119441 Lalb_Chr20g0119451 Lalb_Chr20g0121981 Lalb_Chr20g0122001 Lalb_Chr21g0307391
Lalb_Chr21g0308151 Lalb_Chr21g0311051 Lalb_Chr21g0313891 Lalb_Chr21g0316531 Lalb_Chr22g0350941 Lalb_Chr22g0351551 Lalb_Chr22g0353311 Lalb_Chr22g0353341 Lalb_Chr22g0357551 Lalb_Chr22g0357761 Lalb_Chr22g0360381 Lalb_Chr22g0360701 Lalb_Chr22g0360901 Lalb_Chr22g0361241 Lalb_Chr23g0265461 Lalb_Chr23g0266351 Lalb_Chr23g0267541 Lalb_Chr23g0268241 Lalb_Chr23g0269931 Lalb_Chr23g0270981 Lalb_Chr23g0271331 Lalb_Chr23g0272141 Lalb_Chr23g0273681 Lalb_Chr23g0274121 Lalb_Chr23g0276451
Lalb_Chr23g0277751 Lalb_Chr23g0278251 Lalb_Chr23g0278471 Lalb_Chr24g0392731 Lalb_Chr24g0395381 Lalb_Chr24g0395541 Lalb_Chr24g0395551 Lalb_Chr24g0397181 Lalb_Chr24g0398001 Lalb_Chr24g0399411 Lalb_Chr24g0400441 Lalb_Chr24g0400581 Lalb_Chr24g0401911 Lalb_Chr24g0402501 Lalb_Chr24g0402981 Lalb_Chr24g0403561 Lalb_Chr25g0279141 Lalb_Chr25g0280741 Lalb_Chr25g0290121

RNA biosynthesis > RNA polymerase III-dependent transcription (25):
- Lalb_Chr01g0000261
- Lalb_Chr01g0013691
- Lalb_Chr02g0144491
- Lalb_Chr02g0157411
- Lalb_Chr04g0264151
- Lalb_Chr04g0264161
- Lalb_Chr05g0212031
- Lalb_Chr05g0212041
- Lalb_Chr06g0161161
- Lalb_Chr06g0165661
- Lalb_Chr07g0185851
- Lalb_Chr07g0190661
- Lalb_Chr07g0195581
- Lalb_Chr10g0094381
- Lalb_Chr10g0094391
- Lalb_Chr10g0094641
- Lalb_Chr11g0068001
- Lalb_Chr12g0207601
- Lalb_Chr13g0295611
- Lalb_Chr13g0299511
- Lalb_Chr14g0370781
- Lalb_Chr16g0388951
- Lalb_Chr17g0343451
- Lalb_Chr20g0109751
- Lalb_Chr20g0123501

RNA biosynthesis > transcriptional regulation (2847):
Lalb_Chr00c01g0403721, Lalb_Chr00c01g0403731, Lalb_Chr00c01g0403801, Lalb_Chr00c02g0404151, Lalb_Chr00c34g0408421, Lalb_Chr00c34g0408561, Lalb_Chr00c36g0408731, Lalb_Chr00c36g0408791, Lalb_Chr00c36g0408981, Lalb_Chr00c44g0412651, Lalb_Chr00c44g0412661, Lalb_Chr01g0000021, Lalb_Chr01g0000181, Lalb_Chr01g0000321, Lalb_Chr01g0000501, Lalb_Chr01g0000551, Lalb_Chr01g0000951, Lalb_Chr01g0001111, Lalb_Chr01g0001121, Lalb_Chr01g0001151, Lalb_Chr01g0001181, Lalb_Chr01g0001191, Lalb_Chr01g0001311, Lalb_Chr01g0001831, Lalb_Chr01g0001901,
Lalb_Chr01g0002271, Lalb_Chr01g0002291, Lalb_Chr01g0002341, Lalb_Chr01g0002501, Lalb_Chr01g0002511, Lalb_Chr01g0003031, Lalb_Chr01g0003111, Lalb_Chr01g0003331, Lalb_Chr01g0003341, Lalb_Chr01g0003371, Lalb_Chr01g0003391, Lalb_Chr01g0003581, Lalb_Chr01g0003591, Lalb_Chr01g0003721, Lalb_Chr01g0003851, Lalb_Chr01g0004111, Lalb_Chr01g0004141, Lalb_Chr01g0004211, Lalb_Chr01g0004231, Lalb_Chr01g0004241, Lalb_Chr01g0004271, Lalb_Chr01g0004341, Lalb_Chr01g0004611, Lalb_Chr01g0004711, Lalb_Chr01g0004821,
Lalb_Chr01g0004841, Lalb_Chr01g0004971, Lalb_Chr01g0005051, Lalb_Chr01g0005081, Lalb_Chr01g0005401, Lalb_Chr01g0005461, Lalb_Chr01g0005531, Lalb_Chr01g0005611, Lalb_Chr01g0005761, Lalb_Chr01g0005871, Lalb_Chr01g0005911, Lalb_Chr01g0005921, Lalb_Chr01g0005961, Lalb_Chr01g0006021, Lalb_Chr01g0006121, Lalb_Chr01g0006321, Lalb_Chr01g0006461, Lalb_Chr01g0006581, Lalb_Chr01g0006621, Lalb_Chr01g0006701, Lalb_Chr01g0007361, Lalb_Chr01g0007551, Lalb_Chr01g0007601, Lalb_Chr01g0007631, Lalb_Chr01g0008281,
Lalb_Chr01g0008911, Lalb_Chr01g0008961, Lalb_Chr01g0009081, Lalb_Chr01g0009181, Lalb_Chr01g0009301, Lalb_Chr01g0009451, Lalb_Chr01g0009581, Lalb_Chr01g0009751, Lalb_Chr01g0010231, Lalb_Chr01g0010481, Lalb_Chr01g0010641, Lalb_Chr01g0011511, Lalb_Chr01g0012131, Lalb_Chr01g0012221, Lalb_Chr01g0013141, Lalb_Chr01g0013601, Lalb_Chr01g0013671, Lalb_Chr01g0013681, Lalb_Chr01g0013791, Lalb_Chr01g0015701, Lalb_Chr01g0015891, Lalb_Chr01g0016361, Lalb_Chr01g0016481, Lalb_Chr01g0016581, Lalb_Chr01g0016801,
Lalb_Chr01g0016901, Lalb_Chr01g0017101, Lalb_Chr01g0017361, Lalb_Chr01g0017521, Lalb_Chr01g0017591, Lalb_Chr01g0017821, Lalb_Chr01g0017891, Lalb_Chr01g0017931, Lalb_Chr01g0017981, Lalb_Chr01g0017991, Lalb_Chr01g0018601, Lalb_Chr01g0018671, Lalb_Chr01g0018961, Lalb_Chr01g0019171, Lalb_Chr01g0019351, Lalb_Chr01g0019681, Lalb_Chr01g0019701, Lalb_Chr01g0019721, Lalb_Chr01g0019771, Lalb_Chr01g0020011, Lalb_Chr01g0020201, Lalb_Chr01g0020381, Lalb_Chr01g0020391, Lalb_Chr01g0021041, Lalb_Chr01g0021241,
Lalb_Chr01g0021401, Lalb_Chr01g0021481, Lalb_Chr01g0021541, Lalb_Chr01g0021651, Lalb_Chr01g0021751, Lalb_Chr01g0022061, Lalb_Chr01g0022341, Lalb_Chr01g0022461, Lalb_Chr01g0022471, Lalb_Chr01g0022481, Lalb_Chr01g0022541, Lalb_Chr01g0022561, Lalb_Chr01g0022611, Lalb_Chr01g0022691, Lalb_Chr01g0022811, Lalb_Chr01g0022921, Lalb_Chr01g0023021, Lalb_Chr01g0023191, Lalb_Chr01g0023231, Lalb_Chr01g0023311, Lalb_Chr01g0023681, Lalb_Chr01g0024031, Lalb_Chr01g0024041, Lalb_Chr02g0140891, Lalb_Chr02g0140921,
Lalb_Chr02g0141001, Lalb_Chr02g0141011, Lalb_Chr02g0141111, Lalb_Chr02g0141141, Lalb_Chr02g0141391, Lalb_Chr02g0141791, Lalb_Chr02g0141821, Lalb_Chr02g0141901, Lalb_Chr02g0142221, Lalb_Chr02g0142291, Lalb_Chr02g0142301, Lalb_Chr02g0142371, Lalb_Chr02g0142671, Lalb_Chr02g0142881, Lalb_Chr02g0142921, Lalb_Chr02g0143311, Lalb_Chr02g0143371, Lalb_Chr02g0143431, Lalb_Chr02g0143611, Lalb_Chr02g0144061, Lalb_Chr02g0144451, Lalb_Chr02g0144501, Lalb_Chr02g0144961, Lalb_Chr02g0145011, Lalb_Chr02g0145021,
Lalb_Chr02g0145051, Lalb_Chr02g0145201, Lalb_Chr02g0145221, Lalb_Chr02g0145241, Lalb_Chr02g0145251, Lalb_Chr02g0145711, Lalb_Chr02g0145991, Lalb_Chr02g0146001, Lalb_Chr02g0146021, Lalb_Chr02g0146191, Lalb_Chr02g0146281, Lalb_Chr02g0146701, Lalb_Chr02g0146811, Lalb_Chr02g0146861, Lalb_Chr02g0146881, Lalb_Chr02g0146901, Lalb_Chr02g0146961, Lalb_Chr02g0147001, Lalb_Chr02g0147041, Lalb_Chr02g0147091, Lalb_Chr02g0147211, Lalb_Chr02g0147231, Lalb_Chr02g0147461, Lalb_Chr02g0147481, Lalb_Chr02g0147511,
Lalb_Chr02g0147731, Lalb_Chr02g0148031, Lalb_Chr02g0148201, Lalb_Chr02g0148321, Lalb_Chr02g0148371, Lalb_Chr02g0148721, Lalb_Chr02g0148821, Lalb_Chr02g0148841, Lalb_Chr02g0149041, Lalb_Chr02g0149071, Lalb_Chr02g0149231, Lalb_Chr02g0149441, Lalb_Chr02g0149461, Lalb_Chr02g0149781, Lalb_Chr02g0149791, Lalb_Chr02g0149931, Lalb_Chr02g0150111, Lalb_Chr02g0150491, Lalb_Chr02g0150511, Lalb_Chr02g0150731, Lalb_Chr02g0151021, Lalb_Chr02g0151031, Lalb_Chr02g0151051, Lalb_Chr02g0151381, Lalb_Chr02g0151731,
Lalb_Chr02g0151741, Lalb_Chr02g0151781, Lalb_Chr02g0151931, Lalb_Chr02g0151961, Lalb_Chr02g0152341, Lalb_Chr02g0152351, Lalb_Chr02g0152371, Lalb_Chr02g0152381, Lalb_Chr02g0152521, Lalb_Chr02g0152691, Lalb_Chr02g0153091, Lalb_Chr02g0153201, Lalb_Chr02g0153541, Lalb_Chr02g0153591, Lalb_Chr02g0153621, Lalb_Chr02g0154401, Lalb_Chr02g0154421, Lalb_Chr02g0154621, Lalb_Chr02g0154641, Lalb_Chr02g0154711, Lalb_Chr02g0155141, Lalb_Chr02g0155151, Lalb_Chr02g0155191, Lalb_Chr02g0155231, Lalb_Chr02g0155251,
Lalb_Chr02g0155441, Lalb_Chr02g0155451, Lalb_Chr02g0155901, Lalb_Chr02g0155921, Lalb_Chr02g0156011, Lalb_Chr02g0156031, Lalb_Chr02g0156141, Lalb_Chr02g0156221, Lalb_Chr02g0156271, Lalb_Chr02g0156491, Lalb_Chr02g0156751, Lalb_Chr02g0156891, Lalb_Chr02g0157031, Lalb_Chr02g0157201, Lalb_Chr02g0157461, Lalb_Chr02g0157471, Lalb_Chr02g0157491, Lalb_Chr02g0157611, Lalb_Chr02g0158231, Lalb_Chr02g0158341, Lalb_Chr02g0158541, Lalb_Chr02g0158551, Lalb_Chr02g0158571, Lalb_Chr02g0158581, Lalb_Chr02g0158591,
Lalb_Chr02g0158601, Lalb_Chr02g0158621, Lalb_Chr02g0158761, Lalb_Chr02g0158781, Lalb_Chr02g0158891, Lalb_Chr02g0159191, Lalb_Chr02g0159231, Lalb_Chr02g0159281, Lalb_Chr02g0159311, Lalb_Chr02g0159381, Lalb_Chr02g0159391, Lalb_Chr02g0159451, Lalb_Chr02g0159461, Lalb_Chr02g0159621, Lalb_Chr02g0159641, Lalb_Chr02g0159791, Lalb_Chr02g0160071, Lalb_Chr02g0160101, Lalb_Chr02g0160251, Lalb_Chr02g0160301, Lalb_Chr02g0160311, Lalb_Chr02g0160321, Lalb_Chr02g0160331, Lalb_Chr02g0160431, Lalb_Chr03g0024161,
Lalb_Chr03g0024391, Lalb_Chr03g0024531, Lalb_Chr03g0024551, Lalb_Chr03g0024691, Lalb_Chr03g0024751, Lalb_Chr03g0024861, Lalb_Chr03g0025111, Lalb_Chr03g0025171, Lalb_Chr03g0025301, Lalb_Chr03g0025381, Lalb_Chr03g0025411, Lalb_Chr03g0025621, Lalb_Chr03g0026061, Lalb_Chr03g0026091, Lalb_Chr03g0026241, Lalb_Chr03g0026541, Lalb_Chr03g0026691, Lalb_Chr03g0026731, Lalb_Chr03g0026861, Lalb_Chr03g0027091, Lalb_Chr03g0027201, Lalb_Chr03g0027391, Lalb_Chr03g0027511, Lalb_Chr03g0027641, Lalb_Chr03g0027711,
Lalb_Chr03g0027801, Lalb_Chr03g0027881, Lalb_Chr03g0028041, Lalb_Chr03g0028091, Lalb_Chr03g0028321, Lalb_Chr03g0028341, Lalb_Chr03g0028421, Lalb_Chr03g0028531, Lalb_Chr03g0028611, Lalb_Chr03g0028771, Lalb_Chr03g0029061, Lalb_Chr03g0029071, Lalb_Chr03g0029101, Lalb_Chr03g0029231, Lalb_Chr03g0029301, Lalb_Chr03g0029581, Lalb_Chr03g0029661, Lalb_Chr03g0029671, Lalb_Chr03g0029721, Lalb_Chr03g0029761, Lalb_Chr03g0029801, Lalb_Chr03g0029811, Lalb_Chr03g0029831, Lalb_Chr03g0030201, Lalb_Chr03g0030281,
Lalb_Chr03g0030541, Lalb_Chr03g0030551, Lalb_Chr03g0030671, Lalb_Chr03g0030711, Lalb_Chr03g0030771, Lalb_Chr03g0030781, Lalb_Chr03g0030941, Lalb_Chr03g0031011, Lalb_Chr03g0031031, Lalb_Chr03g0031311, Lalb_Chr03g0031621, Lalb_Chr03g0031841, Lalb_Chr03g0031861, Lalb_Chr03g0031981, Lalb_Chr03g0032131, Lalb_Chr03g0032391, Lalb_Chr03g0032401, Lalb_Chr03g0032421, Lalb_Chr03g0032521, Lalb_Chr03g0032571, Lalb_Chr03g0032631, Lalb_Chr03g0032791, Lalb_Chr03g0032961, Lalb_Chr03g0033101, Lalb_Chr03g0033841,
Lalb_Chr03g0033941, Lalb_Chr03g0034011, Lalb_Chr03g0034061, Lalb_Chr03g0034101, Lalb_Chr03g0034191, Lalb_Chr03g0034211, Lalb_Chr03g0034391, Lalb_Chr03g0034401, Lalb_Chr03g0034421, Lalb_Chr03g0034731, Lalb_Chr03g0034891, Lalb_Chr03g0034971, Lalb_Chr03g0035241, Lalb_Chr03g0035301, Lalb_Chr03g0035841, Lalb_Chr03g0035871, Lalb_Chr03g0035931, Lalb_Chr03g0036001, Lalb_Chr03g0036031, Lalb_Chr03g0036041, Lalb_Chr03g0036161, Lalb_Chr03g0036201, Lalb_Chr03g0036251, Lalb_Chr03g0036291, Lalb_Chr03g0036461,
Lalb_Chr03g0036921, Lalb_Chr03g0037061, Lalb_Chr03g0037171, Lalb_Chr03g0037181, Lalb_Chr03g0037211, Lalb_Chr03g0037461, Lalb_Chr03g0037861, Lalb_Chr03g0038161, Lalb_Chr03g0038491, Lalb_Chr03g0038581, Lalb_Chr03g0038591, Lalb_Chr03g0039221, Lalb_Chr03g0039831, Lalb_Chr03g0039971, Lalb_Chr03g0039981, Lalb_Chr03g0040161, Lalb_Chr03g0040631, Lalb_Chr03g0040641, Lalb_Chr03g0040841, Lalb_Chr03g0041321, Lalb_Chr03g0041761, Lalb_Chr03g0041771, Lalb_Chr03g0041941, Lalb_Chr03g0041991, Lalb_Chr03g0042091,
Lalb_Chr03g0042161, Lalb_Chr03g0042251, Lalb_Chr03g0042391, Lalb_Chr03g0042441, Lalb_Chr03g0042661, Lalb_Chr03g0043031, Lalb_Chr03g0043901, Lalb_Chr04g0246951, Lalb_Chr04g0247251, Lalb_Chr04g0247961, Lalb_Chr04g0247981, Lalb_Chr04g0247991, Lalb_Chr04g0248001, Lalb_Chr04g0248211, Lalb_Chr04g0248251, Lalb_Chr04g0248361, Lalb_Chr04g0248701, Lalb_Chr04g0248771, Lalb_Chr04g0248821, Lalb_Chr04g0248831, Lalb_Chr04g0248941, Lalb_Chr04g0249041, Lalb_Chr04g0249181, Lalb_Chr04g0249201, Lalb_Chr04g0249211,
Lalb_Chr04g0249601, Lalb_Chr04g0249691, Lalb_Chr04g0249941, Lalb_Chr04g0250111, Lalb_Chr04g0250121, Lalb_Chr04g0250401, Lalb_Chr04g0250501, Lalb_Chr04g0250731, Lalb_Chr04g0251031, Lalb_Chr04g0251291, Lalb_Chr04g0251501, Lalb_Chr04g0251721, Lalb_Chr04g0251751, Lalb_Chr04g0251791, Lalb_Chr04g0251901, Lalb_Chr04g0251941, Lalb_Chr04g0252431, Lalb_Chr04g0252621, Lalb_Chr04g0252741, Lalb_Chr04g0252861, Lalb_Chr04g0252891, Lalb_Chr04g0252991, Lalb_Chr04g0253721, Lalb_Chr04g0253851, Lalb_Chr04g0253861,
Lalb_Chr04g0254101, Lalb_Chr04g0254161, Lalb_Chr04g0254231, Lalb_Chr04g0254241, Lalb_Chr04g0254291, Lalb_Chr04g0254351, Lalb_Chr04g0254391, Lalb_Chr04g0254401, Lalb_Chr04g0254651, Lalb_Chr04g0254731, Lalb_Chr04g0254741, Lalb_Chr04g0254801, Lalb_Chr04g0254901, Lalb_Chr04g0254941, Lalb_Chr04g0255001, Lalb_Chr04g0255091, Lalb_Chr04g0255291, Lalb_Chr04g0255331, Lalb_Chr04g0255491, Lalb_Chr04g0255501, Lalb_Chr04g0255741, Lalb_Chr04g0255921, Lalb_Chr04g0256211, Lalb_Chr04g0256351, Lalb_Chr04g0256751,
Lalb_Chr04g0256811, Lalb_Chr04g0256841, Lalb_Chr04g0257151, Lalb_Chr04g0257581, Lalb_Chr04g0258781, Lalb_Chr04g0259271, Lalb_Chr04g0259371, Lalb_Chr04g0259421, Lalb_Chr04g0259601, Lalb_Chr04g0259751, Lalb_Chr04g0260111, Lalb_Chr04g0260121, Lalb_Chr04g0260561, Lalb_Chr04g0260701, Lalb_Chr04g0260821, Lalb_Chr04g0261071, Lalb_Chr04g0261191, Lalb_Chr04g0261471, Lalb_Chr04g0261481, Lalb_Chr04g0261701, Lalb_Chr04g0262071, Lalb_Chr04g0262121, Lalb_Chr04g0262261, Lalb_Chr04g0262421, Lalb_Chr04g0262671,
Lalb_Chr04g0262851, Lalb_Chr04g0262881, Lalb_Chr04g0262921, Lalb_Chr04g0263221, Lalb_Chr04g0263331, Lalb_Chr04g0263451, Lalb_Chr04g0263461, Lalb_Chr04g0263491, Lalb_Chr04g0263631, Lalb_Chr04g0263791, Lalb_Chr04g0264121, Lalb_Chr04g0264471, Lalb_Chr05g0211051, Lalb_Chr05g0211381, Lalb_Chr05g0211441, Lalb_Chr05g0211591, Lalb_Chr05g0211601, Lalb_Chr05g0211641, Lalb_Chr05g0211721, Lalb_Chr05g0211821, Lalb_Chr05g0212411, Lalb_Chr05g0212461, Lalb_Chr05g0212491, Lalb_Chr05g0212521, Lalb_Chr05g0212741,
Lalb_Chr05g0212751, Lalb_Chr05g0212761, Lalb_Chr05g0212771, Lalb_Chr05g0212781, Lalb_Chr05g0212921, Lalb_Chr05g0212961, Lalb_Chr05g0212971, Lalb_Chr05g0213031, Lalb_Chr05g0213131, Lalb_Chr05g0213181, Lalb_Chr05g0213281, Lalb_Chr05g0213361, Lalb_Chr05g0213381, Lalb_Chr05g0213451, Lalb_Chr05g0213611, Lalb_Chr05g0213701, Lalb_Chr05g0213801, Lalb_Chr05g0213831, Lalb_Chr05g0213921, Lalb_Chr05g0213931, Lalb_Chr05g0213961, Lalb_Chr05g0213981, Lalb_Chr05g0214011, Lalb_Chr05g0214071, Lalb_Chr05g0214211,
Lalb_Chr05g0214301, Lalb_Chr05g0214451, Lalb_Chr05g0214581, Lalb_Chr05g0214621, Lalb_Chr05g0214671, Lalb_Chr05g0214751, Lalb_Chr05g0214871, Lalb_Chr05g0215541, Lalb_Chr05g0215701, Lalb_Chr05g0215791, Lalb_Chr05g0215881, Lalb_Chr05g0215931, Lalb_Chr05g0215951, Lalb_Chr05g0216001, Lalb_Chr05g0216071, Lalb_Chr05g0216091, Lalb_Chr05g0216191, Lalb_Chr05g0216231, Lalb_Chr05g0216321, Lalb_Chr05g0216441, Lalb_Chr05g0216501, Lalb_Chr05g0216551, Lalb_Chr05g0216661, Lalb_Chr05g0216751, Lalb_Chr05g0217241,
Lalb_Chr05g0217371, Lalb_Chr05g0217421, Lalb_Chr05g0217651, Lalb_Chr05g0217761, Lalb_Chr05g0218321, Lalb_Chr05g0218431, Lalb_Chr05g0218521, Lalb_Chr05g0218631, Lalb_Chr05g0218981, Lalb_Chr05g0219151, Lalb_Chr05g0219161, Lalb_Chr05g0219491, Lalb_Chr05g0219591, Lalb_Chr05g0219851, Lalb_Chr05g0220031, Lalb_Chr05g0220151, Lalb_Chr05g0220161, Lalb_Chr05g0220291, Lalb_Chr05g0220311, Lalb_Chr05g0220331, Lalb_Chr05g0220351, Lalb_Chr05g0220371, Lalb_Chr05g0220441, Lalb_Chr05g0220491, Lalb_Chr05g0220501,
Lalb_Chr05g0220661, Lalb_Chr05g0220951, Lalb_Chr05g0221051, Lalb_Chr05g0221131, Lalb_Chr05g0221151, Lalb_Chr05g0221241, Lalb_Chr05g0221381, Lalb_Chr05g0221421, Lalb_Chr05g0221461, Lalb_Chr05g0221471, Lalb_Chr05g0221701, Lalb_Chr05g0222011, Lalb_Chr05g0222061, Lalb_Chr05g0222171, Lalb_Chr05g0222291, Lalb_Chr05g0222451, Lalb_Chr05g0222461, Lalb_Chr05g0222511, Lalb_Chr05g0222871, Lalb_Chr05g0222991, Lalb_Chr05g0223031, Lalb_Chr05g0223051, Lalb_Chr05g0223111, Lalb_Chr05g0223131, Lalb_Chr05g0223381,
Lalb_Chr05g0223411, Lalb_Chr05g0223481, Lalb_Chr05g0224061, Lalb_Chr05g0224181, Lalb_Chr05g0224291, Lalb_Chr05g0224481, Lalb_Chr05g0224541, Lalb_Chr05g0224591, Lalb_Chr05g0224731, Lalb_Chr05g0224821, Lalb_Chr05g0224851, Lalb_Chr05g0224921, Lalb_Chr05g0225041, Lalb_Chr05g0225071, Lalb_Chr05g0225081, Lalb_Chr05g0225151, Lalb_Chr05g0225161, Lalb_Chr05g0225281, Lalb_Chr05g0225511, Lalb_Chr05g0225521, Lalb_Chr05g0225991, Lalb_Chr05g0226001, Lalb_Chr05g0226111, Lalb_Chr05g0226261, Lalb_Chr05g0226531,
Lalb_Chr05g0226591, Lalb_Chr05g0226721, Lalb_Chr05g0227641, Lalb_Chr05g0228411, Lalb_Chr05g0228771, Lalb_Chr05g0228851, Lalb_Chr05g0229061, Lalb_Chr06g0160681, Lalb_Chr06g0160871, Lalb_Chr06g0160911, Lalb_Chr06g0160961, Lalb_Chr06g0161101, Lalb_Chr06g0161111, Lalb_Chr06g0161221, Lalb_Chr06g0161581, Lalb_Chr06g0161591, Lalb_Chr06g0161641, Lalb_Chr06g0161851, Lalb_Chr06g0162091, Lalb_Chr06g0162101, Lalb_Chr06g0162151, Lalb_Chr06g0162381, Lalb_Chr06g0162391, Lalb_Chr06g0162491, Lalb_Chr06g0162521,
Lalb_Chr06g0162531, Lalb_Chr06g0162621, Lalb_Chr06g0162691, Lalb_Chr06g0162791, Lalb_Chr06g0162911, Lalb_Chr06g0163161, Lalb_Chr06g0163351, Lalb_Chr06g0163561, Lalb_Chr06g0163591, Lalb_Chr06g0163911, Lalb_Chr06g0164251, Lalb_Chr06g0164521, Lalb_Chr06g0164531, Lalb_Chr06g0164601, Lalb_Chr06g0164611, Lalb_Chr06g0164851, Lalb_Chr06g0165071, Lalb_Chr06g0165161, Lalb_Chr06g0165171, Lalb_Chr06g0165211, Lalb_Chr06g0165281, Lalb_Chr06g0165331, Lalb_Chr06g0165411, Lalb_Chr06g0165591, Lalb_Chr06g0165801,
Lalb_Chr06g0165961, Lalb_Chr06g0166011, Lalb_Chr06g0166101, Lalb_Chr06g0166131, Lalb_Chr06g0166271, Lalb_Chr06g0166321, Lalb_Chr06g0166401, Lalb_Chr06g0166561, Lalb_Chr06g0166791, Lalb_Chr06g0166861, Lalb_Chr06g0166971, Lalb_Chr06g0167071, Lalb_Chr06g0167081, Lalb_Chr06g0167101, Lalb_Chr06g0167141, Lalb_Chr06g0167241, Lalb_Chr06g0167261, Lalb_Chr06g0167591, Lalb_Chr06g0167651, Lalb_Chr06g0167781, Lalb_Chr06g0167811, Lalb_Chr06g0168011, Lalb_Chr06g0168061, Lalb_Chr06g0168171, Lalb_Chr06g0168241,
Lalb_Chr06g0168351, Lalb_Chr06g0168361, Lalb_Chr06g0168481, Lalb_Chr06g0168521, Lalb_Chr06g0168651, Lalb_Chr06g0168761, Lalb_Chr06g0168891, Lalb_Chr06g0168901, Lalb_Chr06g0169341, Lalb_Chr06g0169351, Lalb_Chr06g0169421, Lalb_Chr06g0169771, Lalb_Chr06g0169921, Lalb_Chr06g0169941, Lalb_Chr06g0169951, Lalb_Chr06g0170131, Lalb_Chr06g0170231, Lalb_Chr06g0170251, Lalb_Chr06g0170311, Lalb_Chr06g0170661, Lalb_Chr06g0171051, Lalb_Chr06g0171311, Lalb_Chr06g0171371, Lalb_Chr06g0171691, Lalb_Chr06g0172171
